# Sevir.7G186000 targets

Organism: Setaria viridis
Source: PlantRegMap
Method: promoter motif matches that lie in conserved elements or pass the FunTFBS conservation filter

Targets with a functional binding site (FunTFBS) (332):
Sevir.1G024200, Sevir.1G024700, Sevir.1G027000, Sevir.1G041100, Sevir.1G051200, Sevir.1G052700, Sevir.1G052800, Sevir.1G054600, Sevir.1G059600, Sevir.1G076600, Sevir.1G080400, Sevir.1G083900, Sevir.1G094800, Sevir.1G111000, Sevir.1G121300, Sevir.1G123200, Sevir.1G128100, Sevir.1G170600, Sevir.1G177500, Sevir.1G204100, Sevir.1G206200, Sevir.1G220200, Sevir.1G222000, Sevir.1G241600, Sevir.1G255700,
Sevir.1G256900, Sevir.1G273500, Sevir.1G290300, Sevir.1G294300, Sevir.1G307300, Sevir.1G309700, Sevir.1G311100, Sevir.1G311200, Sevir.1G331100, Sevir.1G338600, Sevir.1G338900, Sevir.1G356100, Sevir.1G376400, Sevir.1G376500, Sevir.1G380600, Sevir.1G380700, Sevir.2G011000, Sevir.2G020900, Sevir.2G037600, Sevir.2G042000, Sevir.2G049400, Sevir.2G058300, Sevir.2G062300, Sevir.2G063000, Sevir.2G068600,
Sevir.2G082200, Sevir.2G090100, Sevir.2G098900, Sevir.2G101700, Sevir.2G102700, Sevir.2G118700, Sevir.2G136900, Sevir.2G143100, Sevir.2G148900, Sevir.2G171100, Sevir.2G187700, Sevir.2G188800, Sevir.2G189000, Sevir.2G190000, Sevir.2G215900, Sevir.2G259600, Sevir.2G282200, Sevir.2G284100, Sevir.2G296200, Sevir.2G302100, Sevir.2G302200, Sevir.2G318600, Sevir.2G319100, Sevir.2G379400, Sevir.2G380300,
Sevir.2G385400, Sevir.2G401300, Sevir.2G404100, Sevir.2G435600, Sevir.2G443400, Sevir.2G453900, Sevir.2G455200, Sevir.2G455300, Sevir.3G004700, Sevir.3G027300, Sevir.3G036800, Sevir.3G043600, Sevir.3G059900, Sevir.3G101200, Sevir.3G116200, Sevir.3G116900, Sevir.3G120800, Sevir.3G144700, Sevir.3G154200, Sevir.3G155400, Sevir.3G161700, Sevir.3G169900, Sevir.3G176700, Sevir.3G178000, Sevir.3G187200,
Sevir.3G213600, Sevir.3G270200, Sevir.3G283900, Sevir.3G284100, Sevir.3G284800, Sevir.3G287400, Sevir.3G323200, Sevir.3G343900, Sevir.3G348600, Sevir.3G348700, Sevir.3G350400, Sevir.3G361400, Sevir.3G368300, Sevir.3G370800, Sevir.3G370900, Sevir.3G374100, Sevir.3G374200, Sevir.3G377600, Sevir.3G387600, Sevir.3G399300, Sevir.3G403200, Sevir.3G406200, Sevir.3G418800, Sevir.3G421500, Sevir.4G002500,
Sevir.4G003100, Sevir.4G016300, Sevir.4G021500, Sevir.4G026000, Sevir.4G026600, Sevir.4G041800, Sevir.4G053800, Sevir.4G055000, Sevir.4G056000, Sevir.4G057500, Sevir.4G066200, Sevir.4G074000, Sevir.4G076400, Sevir.4G094300, Sevir.4G095200, Sevir.4G108700, Sevir.4G141300, Sevir.4G144100, Sevir.4G163800, Sevir.4G192500, Sevir.4G198400, Sevir.4G224900, Sevir.4G228400, Sevir.4G245900, Sevir.4G250500,
Sevir.4G251500, Sevir.4G265000, Sevir.4G282400, Sevir.4G293400, Sevir.4G294400, Sevir.4G296100, Sevir.5G008200, Sevir.5G035400, Sevir.5G050300, Sevir.5G063100, Sevir.5G067000, Sevir.5G078200, Sevir.5G078500, Sevir.5G080600, Sevir.5G088200, Sevir.5G094800, Sevir.5G100200, Sevir.5G120100, Sevir.5G176600, Sevir.5G189000, Sevir.5G190500, Sevir.5G220100, Sevir.5G225200, Sevir.5G229900, Sevir.5G256700,
Sevir.5G265500, Sevir.5G297100, Sevir.5G303500, Sevir.5G317200, Sevir.5G317300, Sevir.5G317700, Sevir.5G317800, Sevir.5G340300, Sevir.5G361300, Sevir.5G376700, Sevir.5G378400, Sevir.5G386100, Sevir.5G386200, Sevir.5G427100, Sevir.5G428900, Sevir.5G468900, Sevir.5G473500, Sevir.5G474200, Sevir.6G001600, Sevir.6G014200, Sevir.6G018800, Sevir.6G047600, Sevir.6G081200, Sevir.6G085300, Sevir.6G090100,
Sevir.6G107500, Sevir.6G154600, Sevir.6G162700, Sevir.6G162800, Sevir.6G166400, Sevir.6G170900, Sevir.6G189900, Sevir.6G205700, Sevir.6G208100, Sevir.6G213500, Sevir.6G214800, Sevir.6G224300, Sevir.6G226100, Sevir.6G233100, Sevir.6G237100, Sevir.6G237900, Sevir.6G238000, Sevir.6G249200, Sevir.7G028700, Sevir.7G051600, Sevir.7G062300, Sevir.7G064800, Sevir.7G065000, Sevir.7G116000, Sevir.7G126800,
Sevir.7G129500, Sevir.7G134100, Sevir.7G135900, Sevir.7G137800, Sevir.7G149700, Sevir.7G154100, Sevir.7G155800, Sevir.7G167500, Sevir.7G174900, Sevir.7G175100, Sevir.7G200600, Sevir.7G202400, Sevir.7G229100, Sevir.7G244400, Sevir.7G246100, Sevir.7G256300, Sevir.7G258600, Sevir.7G267700, Sevir.7G275900, Sevir.7G279700, Sevir.7G279800, Sevir.7G294100, Sevir.7G320900, Sevir.7G323500, Sevir.7G330000,
Sevir.8G023800, Sevir.8G028900, Sevir.8G029300, Sevir.8G034000, Sevir.8G044600, Sevir.8G049700, Sevir.8G052000, Sevir.8G052800, Sevir.8G062400, Sevir.8G084600, Sevir.8G098900, Sevir.8G162900, Sevir.8G167200, Sevir.8G168800, Sevir.8G177600, Sevir.8G183900, Sevir.8G185400, Sevir.8G194100, Sevir.8G223900, Sevir.8G240900, Sevir.8G247400, Sevir.8G256700, Sevir.9G019400, Sevir.9G061200, Sevir.9G061400,
Sevir.9G084600, Sevir.9G089700, Sevir.9G089800, Sevir.9G095900, Sevir.9G099700, Sevir.9G104100, Sevir.9G142800, Sevir.9G156600, Sevir.9G159700, Sevir.9G160600, Sevir.9G176800, Sevir.9G176900, Sevir.9G181900, Sevir.9G182300, Sevir.9G209300, Sevir.9G225300, Sevir.9G228400, Sevir.9G246600, Sevir.9G259500, Sevir.9G321100, Sevir.9G323300, Sevir.9G324100, Sevir.9G334700, Sevir.9G347400, Sevir.9G365300,
Sevir.9G384000, Sevir.9G385400, Sevir.9G400900, Sevir.9G402800, Sevir.9G418600, Sevir.9G419500, Sevir.9G422200, Sevir.9G429700, Sevir.9G436300, Sevir.9G439500, Sevir.9G441000, Sevir.9G451300, Sevir.9G452100, Sevir.9G454300, Sevir.9G463700, Sevir.9G467200, Sevir.9G494200, Sevir.9G502700, Sevir.9G505000, Sevir.9G505100, Sevir.9G507400, Sevir.9G510900, Sevir.9G518000, Sevir.9G518100, Sevir.9G519900,
Sevir.9G529000, Sevir.9G534800, Sevir.9G570200, Sevir.9G570300, Sevir.9G575900, Sevir.9G576000, Sevir.9G578300

Targets with a motif in a conserved element (1575):
Sevir.3G153900 Sevir.9G442100 Sevir.9G463800 Sevir.4G067600 Sevir.9G571000 Sevir.3G402500 Sevir.7G231800 Sevir.1G042400 Sevir.5G433000 Sevir.5G064700 Sevir.4G007000 Sevir.2G222300 Sevir.6G076600 Sevir.2G393000 Sevir.9G312900 Sevir.1G088800 Sevir.6G157500 Sevir.8G119600 Sevir.7G299000 Sevir.3G243900 Sevir.8G156900 Sevir.9G226900 Sevir.8G003600 Sevir.9G389100 Sevir.1G169900
Sevir.3G113900 Sevir.6G071500 Sevir.9G095500 Sevir.9G388600 Sevir.9G035400 Sevir.5G157000 Sevir.1G349800 Sevir.2G291500 Sevir.3G191100 Sevir.2G445400 Sevir.2G301300 Sevir.8G068100 Sevir.3G347000 Sevir.7G198500 Sevir.1G140500 Sevir.1G263900 Sevir.2G366900 Sevir.7G112200 Sevir.2G117300 Sevir.1G099100 Sevir.3G001900 Sevir.1G071000 Sevir.3G139200 Sevir.2G395500 Sevir.1G268100
Sevir.2G082000 Sevir.5G116800 Sevir.7G185900 Sevir.1G049200 Sevir.9G205300 Sevir.9G198300 Sevir.2G259000 Sevir.1G100200 Sevir.7G088700 Sevir.8G025700 Sevir.8G169100 Sevir.1G382300 Sevir.9G534400 Sevir.7G107800 Sevir.5G119500 Sevir.9G499400 Sevir.9G114200 Sevir.5G070100 Sevir.5G123300 Sevir.3G410700 Sevir.9G008800 Sevir.7G234000 Sevir.9G067400 Sevir.2G406700 Sevir.1G093500
Sevir.9G028300 Sevir.4G281600 Sevir.1G176400 Sevir.7G293500 Sevir.2G125200 Sevir.5G010500 Sevir.6G044800 Sevir.9G579500 Sevir.2G396200 Sevir.5G290400 Sevir.2G366400 Sevir.2G035200 Sevir.5G361800 Sevir.8G175400 Sevir.7G233900 Sevir.5G216100 Sevir.2G423300 Sevir.4G150400 Sevir.5G165500 Sevir.1G002000 Sevir.9G205900 Sevir.1G385300 Sevir.1G369500 Sevir.6G134200 Sevir.9G096000
Sevir.2G443500 Sevir.5G309300 Sevir.9G004400 Sevir.1G051100 Sevir.5G215800 Sevir.6G047300 Sevir.1G143600 Sevir.9G006800 Sevir.1G000300 Sevir.9G387200 Sevir.5G197600 Sevir.3G355000 Sevir.1G367400 Sevir.9G057000 Sevir.3G231000 Sevir.5G028200 Sevir.3G404800 Sevir.9G415500 Sevir.2G187000 Sevir.2G365900 Sevir.6G060600 Sevir.2G353300 Sevir.5G370500 Sevir.3G264200 Sevir.9G007600
Sevir.9G098700 Sevir.5G185800 Sevir.7G265000 Sevir.5G017500 Sevir.1G175900 Sevir.1G264500 Sevir.9G424400 Sevir.1G080500 Sevir.1G244700 Sevir.2G124700 Sevir.8G082000 Sevir.1G030900 Sevir.3G263600 Sevir.2G186400 Sevir.4G083000 Sevir.1G364400 Sevir.5G281600 Sevir.9G328000 Sevir.9G361800 Sevir.5G271400 Sevir.1G253500 Sevir.3G157600 Sevir.1G370800 Sevir.5G216500 Sevir.5G135000
Sevir.2G047500 Sevir.4G290600 Sevir.5G419700 Sevir.5G309000 Sevir.3G041900 Sevir.5G322400 Sevir.9G049900 Sevir.2G362500 Sevir.5G430100 Sevir.5G375400 Sevir.1G249700 Sevir.5G042500 Sevir.2G085200 Sevir.1G188400 Sevir.6G185300 Sevir.6G084100 Sevir.1G302600 Sevir.4G020600 Sevir.5G429200 Sevir.1G093300 Sevir.7G093700 Sevir.4G019100 Sevir.9G311800 Sevir.1G090500 Sevir.3G286900
Sevir.9G506200 Sevir.3G226000 Sevir.9G154400 Sevir.5G350900 Sevir.1G104100 Sevir.2G351900 Sevir.9G179800 Sevir.1G117200 Sevir.5G347400 Sevir.2G401000 Sevir.8G150000 Sevir.9G215900 Sevir.7G246600 Sevir.6G010500 Sevir.9G506100 Sevir.4G216300 Sevir.5G057300 Sevir.3G167600 Sevir.7G264800 Sevir.7G118200 Sevir.8G000800 Sevir.1G043000 Sevir.2G063300 Sevir.2G422200 Sevir.2G418000
Sevir.1G172300 Sevir.2G139600 Sevir.1G072200 Sevir.5G103000 Sevir.5G279800 Sevir.5G044700 Sevir.7G236700 Sevir.3G291200 Sevir.3G199700 Sevir.4G105600 Sevir.9G321900 Sevir.7G085800 Sevir.2G217400 Sevir.2G435300 Sevir.9G132000 Sevir.8G081000 Sevir.1G074100 Sevir.9G471400 Sevir.2G050200 Sevir.5G221100 Sevir.3G392300 Sevir.2G073700 Sevir.4G293700 Sevir.1G373700 Sevir.5G266200
Sevir.1G302200 Sevir.8G007100 Sevir.8G107800 Sevir.2G086500 Sevir.7G144700 Sevir.8G028700 Sevir.2G033300 Sevir.2G270200 Sevir.9G438400 Sevir.5G011900 Sevir.8G008400 Sevir.6G103300 Sevir.5G043300 Sevir.2G144600 Sevir.5G396300 Sevir.8G151700 Sevir.1G028100 Sevir.5G118000 Sevir.3G137700 Sevir.1G203400 Sevir.1G119800 Sevir.2G343500 Sevir.2G260700 Sevir.2G091900 Sevir.2G417900
Sevir.2G294600 Sevir.2G353500 Sevir.7G255400 Sevir.9G554200 Sevir.6G218900 Sevir.6G023400 Sevir.3G390200 Sevir.2G389400 Sevir.9G459400 Sevir.8G094700 Sevir.3G245100 Sevir.2G288100 Sevir.1G207700 Sevir.1G378500 Sevir.1G369800 Sevir.2G141900 Sevir.2G251300 Sevir.9G470500 Sevir.5G255500 Sevir.5G431600 Sevir.6G146200 Sevir.4G287000 Sevir.2G382800 Sevir.5G058500 Sevir.2G411500
Sevir.1G069300 Sevir.2G358800 Sevir.5G313500 Sevir.7G255800 Sevir.9G328100 Sevir.4G297600 Sevir.8G106100 Sevir.6G173700 Sevir.2G145600 Sevir.7G265600 Sevir.9G032500 Sevir.3G105200 Sevir.5G126400 Sevir.5G386400 Sevir.2G115700 Sevir.8G055100 Sevir.1G365900 Sevir.3G304700 Sevir.4G170000 Sevir.9G058600 Sevir.2G045100 Sevir.4G068400 Sevir.9G067300 Sevir.1G286500 Sevir.5G381400
Sevir.1G357600 Sevir.8G139100 Sevir.9G179500 Sevir.4G044900 Sevir.2G305800 Sevir.1G212600 Sevir.6G071800 Sevir.7G238100 Sevir.7G151900 Sevir.9G472400 Sevir.2G163700 Sevir.3G144200 Sevir.3G360000 Sevir.1G276400 Sevir.1G172400 Sevir.9G015300 Sevir.5G176900 Sevir.1G046700 Sevir.1G095900 Sevir.1G385500 Sevir.2G194600 Sevir.2G411900 Sevir.9G242500 Sevir.1G006000 Sevir.3G363200
Sevir.8G054600 Sevir.2G189800 Sevir.9G389200 Sevir.5G399300 Sevir.2G265800 Sevir.9G388500 Sevir.9G097300 Sevir.3G124800 Sevir.3G376500 Sevir.5G343500 Sevir.1G199600 Sevir.9G011200 Sevir.1G088400 Sevir.3G342100 Sevir.3G339800 Sevir.3G128500 Sevir.6G171000 Sevir.5G139700 Sevir.1G000600 Sevir.1G371900 Sevir.9G046100 Sevir.9G244100 Sevir.9G466200 Sevir.2G344600 Sevir.5G155200
Sevir.3G256700 Sevir.7G194100 Sevir.2G425900 Sevir.9G179600 Sevir.4G207100 Sevir.5G009300 Sevir.3G127200 Sevir.3G359300 Sevir.9G445600 Sevir.9G387100 Sevir.1G187600 Sevir.4G026700 Sevir.5G184000 Sevir.4G289100 Sevir.3G424900 Sevir.4G286500 Sevir.2G238700 Sevir.1G375900 Sevir.2G059700 Sevir.8G227200 Sevir.9G094300 Sevir.9G521000 Sevir.9G188100 Sevir.2G298500 Sevir.2G334600
Sevir.9G034900 Sevir.9G040600 Sevir.7G152000 Sevir.5G168300 Sevir.2G324000 Sevir.7G171200 Sevir.7G161200 Sevir.5G435400 Sevir.4G246000 Sevir.1G232800 Sevir.5G236600 Sevir.5G346300 Sevir.5G427900 Sevir.5G295300 Sevir.4G055800 Sevir.6G083400 Sevir.2G079900 Sevir.1G375300 Sevir.5G386900 Sevir.6G045100 Sevir.6G033400 Sevir.9G014400 Sevir.8G127400 Sevir.9G263100 Sevir.9G120300
Sevir.6G074800 Sevir.2G243100 Sevir.4G055400 Sevir.7G264900 Sevir.1G064400 Sevir.9G503300 Sevir.1G202300 Sevir.1G329700 Sevir.9G087100 Sevir.1G033100 Sevir.5G144300 Sevir.9G531000 Sevir.6G215900 Sevir.1G316300 Sevir.5G253800 Sevir.6G103400 Sevir.3G371100 Sevir.3G017400 Sevir.9G345200 Sevir.5G040500 Sevir.1G219100 Sevir.9G341300 Sevir.4G048600 Sevir.2G243200 Sevir.2G305200
Sevir.3G410300 Sevir.1G217300 Sevir.1G084100 Sevir.2G236600 Sevir.9G194900 Sevir.2G325600 Sevir.5G255300 Sevir.9G010400 Sevir.2G148800 Sevir.2G433700 Sevir.9G018700 Sevir.1G123600 Sevir.3G405900 Sevir.7G115500 Sevir.5G090400 Sevir.6G247200 Sevir.1G268200 Sevir.9G433100 Sevir.5G261400 Sevir.4G254900 Sevir.1G370700 Sevir.1G032100 Sevir.5G475300 Sevir.6G167000 Sevir.1G219400
Sevir.1G295500 Sevir.5G130200 Sevir.5G323500 Sevir.3G091800 Sevir.9G444500 Sevir.5G331500 Sevir.8G242900 Sevir.3G040500 Sevir.9G214800 Sevir.8G005000 Sevir.1G184300 Sevir.7G193200 Sevir.3G227400 Sevir.3G214700 Sevir.2G320600 Sevir.6G184300 Sevir.1G035500 Sevir.2G094800 Sevir.4G136300 Sevir.1G039800 Sevir.2G381100 Sevir.2G318500 Sevir.7G184800 Sevir.5G088500 Sevir.9G088600
Sevir.9G458200 Sevir.4G109000 Sevir.2G024200 Sevir.1G029200 Sevir.6G025800 Sevir.7G338400 Sevir.2G392600 Sevir.2G117000 Sevir.9G124400 Sevir.1G096200 Sevir.2G236700 Sevir.1G176000 Sevir.1G094200 Sevir.1G100400 Sevir.2G214100 Sevir.1G218100 Sevir.1G232900 Sevir.5G054700 Sevir.4G037200 Sevir.5G362500 Sevir.9G163500 Sevir.3G063300 Sevir.9G398000 Sevir.7G108600 Sevir.4G156600
Sevir.3G015900 Sevir.9G019100 Sevir.8G112000 Sevir.1G046400 Sevir.9G006200 Sevir.7G024500 Sevir.6G206100 Sevir.8G172300 Sevir.2G292000 Sevir.9G524100 Sevir.9G152000 Sevir.5G127800 Sevir.4G150200 Sevir.4G268900 Sevir.9G153500 Sevir.9G477600 Sevir.5G302200 Sevir.5G420800 Sevir.4G101500 Sevir.5G119900 Sevir.6G064300 Sevir.3G365600 Sevir.9G402900 Sevir.1G109600 Sevir.7G124200
Sevir.5G024400 Sevir.7G241000 Sevir.5G341400 Sevir.6G010600 Sevir.2G398000 Sevir.2G349200 Sevir.9G496900 Sevir.5G034100 Sevir.4G040400 Sevir.2G047100 Sevir.9G049200 Sevir.9G061700 Sevir.9G006900 Sevir.7G115900 Sevir.3G105500 Sevir.5G251200 Sevir.2G367800 Sevir.1G257800 Sevir.9G406800 Sevir.3G373500 Sevir.7G338300 Sevir.9G040200 Sevir.5G066200 Sevir.9G262000 Sevir.1G026500
Sevir.6G230200 Sevir.2G194300 Sevir.9G394300 Sevir.2G377300 Sevir.3G365500 Sevir.9G534300 Sevir.2G425800 Sevir.5G143000 Sevir.5G188100 Sevir.2G072400 Sevir.8G001700 Sevir.7G109100 Sevir.1G057000 Sevir.2G239600 Sevir.9G214000 Sevir.4G136200 Sevir.3G261300 Sevir.7G159300 Sevir.3G244500 Sevir.3G021500 Sevir.2G332300 Sevir.5G333000 Sevir.4G235800 Sevir.5G285700 Sevir.1G286800
Sevir.2G335200 Sevir.6G084200 Sevir.5G036800 Sevir.9G308000 Sevir.3G167500 Sevir.9G138400 Sevir.9G257100 Sevir.3G392100 Sevir.9G283700 Sevir.3G378700 Sevir.4G237800 Sevir.2G325700 Sevir.2G281100 Sevir.7G298400 Sevir.9G150800 Sevir.2G362400 Sevir.7G112700 Sevir.9G045900 Sevir.1G190400 Sevir.3G080200 Sevir.1G197500 Sevir.2G318700 Sevir.9G123000 Sevir.1G310000 Sevir.6G143400
Sevir.2G135300 Sevir.7G233000 Sevir.1G333600 Sevir.1G054400 Sevir.7G141500 Sevir.9G506800 Sevir.1G337300 Sevir.6G145500 Sevir.4G171400 Sevir.3G391600 Sevir.5G431200 Sevir.1G197700 Sevir.5G354500 Sevir.3G397500 Sevir.9G579400 Sevir.9G437500 Sevir.3G018000 Sevir.2G107000 Sevir.9G494000 Sevir.9G155400 Sevir.2G023700 Sevir.6G010100 Sevir.1G379700 Sevir.9G193700 Sevir.9G549200
Sevir.6G024300 Sevir.4G212200 Sevir.3G254700 Sevir.5G429800 Sevir.2G069300 Sevir.2G032200 Sevir.9G117900 Sevir.4G071300 Sevir.7G030000 Sevir.2G116900 Sevir.9G470600 Sevir.7G332700 Sevir.7G182200 Sevir.1G320200 Sevir.6G229300 Sevir.5G143400 Sevir.5G342800 Sevir.1G184700 Sevir.5G357300 Sevir.1G370900 Sevir.4G201500 Sevir.9G532100 Sevir.9G089300 Sevir.9G103200 Sevir.3G056900
Sevir.5G151100 Sevir.3G303100 Sevir.2G384400 Sevir.2G093100 Sevir.2G293900 Sevir.4G220500 Sevir.2G372400 Sevir.5G003300 Sevir.5G015100 Sevir.6G101400 Sevir.7G336300 Sevir.5G359800 Sevir.5G275000 Sevir.7G152400 Sevir.9G091800 Sevir.4G229000 Sevir.9G090300 Sevir.9G108600 Sevir.9G015200 Sevir.6G219800 Sevir.5G193100 Sevir.5G454200 Sevir.9G553900 Sevir.7G225500 Sevir.1G381000
Sevir.4G018000 Sevir.4G004600 Sevir.1G316800 Sevir.2G091100 Sevir.9G479700 Sevir.3G305100 Sevir.9G423900 Sevir.1G239900 Sevir.4G237100 Sevir.5G003400 Sevir.4G172100 Sevir.3G283500 Sevir.9G439100 Sevir.9G231400 Sevir.2G135400 Sevir.5G062600 Sevir.4G018700 Sevir.9G207800 Sevir.8G050100 Sevir.1G199500 Sevir.5G210700 Sevir.8G168900 Sevir.7G112100 Sevir.9G301800 Sevir.9G246300
Sevir.3G248800 Sevir.2G305600 Sevir.3G091700 Sevir.8G035800 Sevir.3G259700 Sevir.7G151000 Sevir.9G163900 Sevir.1G362800 Sevir.4G236800 Sevir.8G019000 Sevir.5G270200 Sevir.3G065100 Sevir.3G400100 Sevir.6G056000 Sevir.6G093900 Sevir.3G361300 Sevir.8G171800 Sevir.9G580600 Sevir.9G166800 Sevir.9G007500 Sevir.9G027800 Sevir.8G083600 Sevir.1G320600 Sevir.4G241200 Sevir.8G107200
Sevir.5G285500 Sevir.9G334900 Sevir.5G408700 Sevir.7G225200 Sevir.3G063200 Sevir.7G107700 Sevir.7G169600 Sevir.5G213900 Sevir.1G339800 Sevir.2G296300 Sevir.1G109300 Sevir.1G385600 Sevir.6G002000 Sevir.9G349700 Sevir.5G465700 Sevir.9G467700 Sevir.1G088300 Sevir.8G011000 Sevir.4G019000 Sevir.8G038700 Sevir.8G248000 Sevir.6G081800 Sevir.1G348200 Sevir.7G010000 Sevir.7G312600
Sevir.6G232800 Sevir.9G185400 Sevir.5G455000 Sevir.7G241400 Sevir.7G226200 Sevir.1G364900 Sevir.9G533000 Sevir.5G464800 Sevir.9G538100 Sevir.2G260400 Sevir.5G087600 Sevir.2G237100 Sevir.3G038100 Sevir.8G191700 Sevir.2G047000 Sevir.9G396000 Sevir.5G098100 Sevir.3G031300 Sevir.3G148500 Sevir.2G331300 Sevir.9G006400 Sevir.4G294200 Sevir.6G164400 Sevir.6G057400 Sevir.3G231900
Sevir.7G086600 Sevir.4G233500 Sevir.4G018200 Sevir.1G215000 Sevir.1G261700 Sevir.6G175300 Sevir.5G286600 Sevir.3G379100 Sevir.9G057500 Sevir.6G238700 Sevir.9G502600 Sevir.5G401600 Sevir.9G388000 Sevir.7G315600 Sevir.1G293300 Sevir.5G162800 Sevir.4G057200 Sevir.9G343600 Sevir.4G232700 Sevir.2G412000 Sevir.3G201800 Sevir.7G323300 Sevir.3G167400 Sevir.5G378500 Sevir.7G244100
Sevir.5G437400 Sevir.5G153300 Sevir.4G270500 Sevir.4G003400 Sevir.6G035200 Sevir.5G309800 Sevir.1G217800 Sevir.5G324000 Sevir.3G035500 Sevir.2G041600 Sevir.5G126500 Sevir.4G037700 Sevir.5G276300 Sevir.4G291200 Sevir.9G143500 Sevir.8G128700 Sevir.2G327300 Sevir.5G334900 Sevir.5G114300 Sevir.9G020400 Sevir.8G132700 Sevir.5G445300 Sevir.2G113700 Sevir.2G384100 Sevir.2G132700
Sevir.1G115800 Sevir.8G055200 Sevir.5G095200 Sevir.4G123400 Sevir.9G052700 Sevir.7G332300 Sevir.1G015700 Sevir.2G005100 Sevir.9G030900 Sevir.3G017700 Sevir.9G356400 Sevir.7G164400 Sevir.9G355100 Sevir.4G213400 Sevir.2G184800 Sevir.2G040300 Sevir.3G423300 Sevir.2G139500 Sevir.2G443200 Sevir.7G107500 Sevir.1G124800 Sevir.9G505900 Sevir.2G437600 Sevir.2G361700 Sevir.9G095400
Sevir.3G358800 Sevir.1G217700 Sevir.5G213400 Sevir.2G251200 Sevir.5G164800 Sevir.9G067800 Sevir.9G154200 Sevir.8G239700 Sevir.6G060500 Sevir.3G265500 Sevir.9G195400 Sevir.4G261400 Sevir.1G300000 Sevir.7G237500 Sevir.9G213900 Sevir.3G373600 Sevir.9G467600 Sevir.9G059000 Sevir.9G116100 Sevir.7G125500 Sevir.9G171200 Sevir.2G238000 Sevir.2G222500 Sevir.9G207400 Sevir.9G090500
Sevir.3G105400 Sevir.5G102600 Sevir.5G226500 Sevir.3G101000 Sevir.5G343900 Sevir.8G230900 Sevir.7G323200 Sevir.9G502200 Sevir.9G040100 Sevir.4G297200 Sevir.2G367700 Sevir.7G293800 Sevir.5G461400 Sevir.1G261500 Sevir.2G125500 Sevir.2G016900 Sevir.7G141900 Sevir.6G002200 Sevir.3G171900 Sevir.5G070000 Sevir.2G068700 Sevir.3G163900 Sevir.2G261500 Sevir.2G192800 Sevir.9G407000
Sevir.9G019000 Sevir.2G260800 Sevir.3G237700 Sevir.8G263000 Sevir.8G024400 Sevir.9G050000 Sevir.1G330400 Sevir.9G367300 Sevir.9G317600 Sevir.9G116700 Sevir.9G008000 Sevir.8G199100 Sevir.9G239500 Sevir.8G024200 Sevir.9G407800 Sevir.1G097000 Sevir.9G415400 Sevir.6G179700 Sevir.4G091700 Sevir.5G133800 Sevir.3G007000 Sevir.5G139900 Sevir.9G534500 Sevir.1G228000 Sevir.3G258000
Sevir.8G050600 Sevir.5G134300 Sevir.2G018300 Sevir.9G460300 Sevir.2G415200 Sevir.9G450800 Sevir.6G191000 Sevir.9G526100 Sevir.3G322300 Sevir.9G204800 Sevir.9G544100 Sevir.6G230300 Sevir.7G033500 Sevir.2G193000 Sevir.5G380400 Sevir.2G057800 Sevir.9G296900 Sevir.9G451500 Sevir.5G191100 Sevir.5G266900 Sevir.1G015600 Sevir.7G026500 Sevir.6G002300 Sevir.1G092400 Sevir.5G194300
Sevir.7G304200 Sevir.9G419000 Sevir.2G372700 Sevir.8G004900 Sevir.5G219400 Sevir.3G019900 Sevir.1G320800 Sevir.3G175600 Sevir.1G334900 Sevir.1G377500 Sevir.1G100700 Sevir.9G454800 Sevir.4G263200 Sevir.2G208900 Sevir.2G408000 Sevir.8G006000 Sevir.3G408700 Sevir.2G327200 Sevir.4G226400 Sevir.6G177100 Sevir.7G213200 Sevir.9G411900 Sevir.1G195700 Sevir.1G262000 Sevir.9G547300
Sevir.7G225100 Sevir.7G106900 Sevir.9G539700 Sevir.4G273200 Sevir.9G368200 Sevir.5G152300 Sevir.9G551000 Sevir.9G347500 Sevir.9G310700 Sevir.1G290500 Sevir.1G328100 Sevir.5G043400 Sevir.4G139500 Sevir.8G173600 Sevir.1G342300 Sevir.1G174600 Sevir.4G044400 Sevir.7G229200 Sevir.5G134900 Sevir.5G283600 Sevir.4G154400 Sevir.5G282700 Sevir.8G180200 Sevir.9G089500 Sevir.7G211400
Sevir.1G228800 Sevir.5G272400 Sevir.2G008000 Sevir.7G202300 Sevir.8G180100 Sevir.3G121200 Sevir.1G287500 Sevir.5G401900 Sevir.3G410200 Sevir.3G170200 Sevir.2G147200 Sevir.9G553600 Sevir.4G012700 Sevir.7G338900 Sevir.4G253300 Sevir.3G075700 Sevir.5G334100 Sevir.9G572200 Sevir.1G169700 Sevir.1G253400 Sevir.4G018600 Sevir.5G074700 Sevir.1G028200 Sevir.6G187000 Sevir.5G265900
Sevir.2G385500 Sevir.1G275700 Sevir.5G337900 Sevir.1G120500 Sevir.7G041400 Sevir.1G115900 Sevir.4G237600 Sevir.5G042400 Sevir.9G356300 Sevir.5G343300 Sevir.9G563800 Sevir.5G399700 Sevir.3G259900 Sevir.3G076500 Sevir.7G209700 Sevir.7G232900 Sevir.6G248300 Sevir.9G036600 Sevir.5G119400 Sevir.7G239800 Sevir.1G009700 Sevir.1G320700 Sevir.2G399000 Sevir.5G088800 Sevir.5G056500
Sevir.3G001800 Sevir.5G340400 Sevir.2G395600 Sevir.1G255500 Sevir.9G113800 Sevir.1G340300 Sevir.5G350500 Sevir.3G081500 Sevir.5G094100 Sevir.3G239800 Sevir.5G285800 Sevir.6G203000 Sevir.9G138700 Sevir.9G409200 Sevir.9G062900 Sevir.7G266500 Sevir.5G399000 Sevir.1G244500 Sevir.1G099400 Sevir.2G313000 Sevir.7G119800 Sevir.1G156200 Sevir.2G400000 Sevir.2G364700 Sevir.2G438200
Sevir.1G140600 Sevir.6G200900 Sevir.9G394200 Sevir.6G231100 Sevir.2G298900 Sevir.7G242500 Sevir.8G154600 Sevir.9G457200 Sevir.5G353900 Sevir.1G357700 Sevir.1G087900 Sevir.7G038000 Sevir.9G009200 Sevir.5G323900 Sevir.4G261300 Sevir.5G319500 Sevir.6G166100 Sevir.J001400 Sevir.9G442200 Sevir.2G032100 Sevir.6G026300 Sevir.5G186300 Sevir.9G562200 Sevir.7G244800 Sevir.7G231300
Sevir.5G363800 Sevir.7G167700 Sevir.6G022900 Sevir.3G156600 Sevir.2G425400 Sevir.9G385700 Sevir.9G436400 Sevir.9G477700 Sevir.5G094500 Sevir.2G129100 Sevir.3G294400 Sevir.1G358700 Sevir.5G006900 Sevir.3G151900 Sevir.1G303100 Sevir.2G363400 Sevir.3G128400 Sevir.1G206500 Sevir.1G374000 Sevir.3G211800 Sevir.4G085600 Sevir.1G204000 Sevir.9G534200 Sevir.3G107700 Sevir.9G044700
Sevir.1G058000 Sevir.5G102400 Sevir.9G497100 Sevir.7G140400 Sevir.8G111000 Sevir.6G078300 Sevir.8G198000 Sevir.9G402500 Sevir.2G440300 Sevir.4G094100 Sevir.7G273800 Sevir.9G432600 Sevir.7G139200 Sevir.1G019800 Sevir.2G240600 Sevir.1G051800 Sevir.2G314400 Sevir.8G118900 Sevir.5G345900 Sevir.5G327500 Sevir.2G418100 Sevir.2G433600 Sevir.9G005700 Sevir.3G276500 Sevir.1G078800
Sevir.9G567000 Sevir.1G381200 Sevir.5G236100 Sevir.1G357900 Sevir.7G279200 Sevir.2G163000 Sevir.5G143500 Sevir.6G257700 Sevir.1G085900 Sevir.9G487400 Sevir.5G407100 Sevir.1G374100 Sevir.3G348900 Sevir.2G300700 Sevir.1G358100 Sevir.5G472800 Sevir.9G035700 Sevir.5G374400 Sevir.7G267300 Sevir.7G256400 Sevir.5G095300 Sevir.9G086100 Sevir.7G160100 Sevir.5G228400 Sevir.5G471500
Sevir.9G505700 Sevir.7G295000 Sevir.5G119200 Sevir.2G129200 Sevir.8G029100 Sevir.3G265600 Sevir.9G439200 Sevir.3G316400 Sevir.1G084700 Sevir.1G300200 Sevir.5G126000 Sevir.9G388700 Sevir.9G203700 Sevir.3G359400 Sevir.1G326200 Sevir.8G057900 Sevir.9G439900 Sevir.5G284500 Sevir.4G052500 Sevir.1G320400 Sevir.3G170800 Sevir.5G064000 Sevir.3G327800 Sevir.9G078400 Sevir.4G234700
Sevir.8G003900 Sevir.9G404600 Sevir.7G319500 Sevir.2G094700 Sevir.9G380700 Sevir.1G261800 Sevir.3G333500 Sevir.4G091800 Sevir.5G420500 Sevir.6G113300 Sevir.8G174200 Sevir.2G203100 Sevir.1G153200 Sevir.1G046900 Sevir.9G201700 Sevir.9G098000 Sevir.3G087100 Sevir.5G005500 Sevir.9G074700 Sevir.9G229100 Sevir.5G396200 Sevir.1G020600 Sevir.4G127600 Sevir.4G001100 Sevir.2G040700
Sevir.1G273900 Sevir.2G454200 Sevir.1G343400 Sevir.9G325700 Sevir.5G380500 Sevir.2G439900 Sevir.9G035800 Sevir.5G146700 Sevir.9G119600 Sevir.1G099600 Sevir.7G320600 Sevir.7G307600 Sevir.4G117900 Sevir.1G130300 Sevir.2G372800 Sevir.1G245300 Sevir.1G009500 Sevir.1G125000 Sevir.1G250100 Sevir.3G181600 Sevir.3G168000 Sevir.2G140300 Sevir.6G254600 Sevir.1G384000 Sevir.8G154700
Sevir.9G004000 Sevir.5G084300 Sevir.7G142900 Sevir.7G218100 Sevir.3G189700 Sevir.5G377500 Sevir.5G104100 Sevir.9G322200 Sevir.2G063400 Sevir.5G281700 Sevir.4G273100 Sevir.9G134400 Sevir.3G310400 Sevir.5G155300 Sevir.8G005800 Sevir.6G057500 Sevir.9G449100 Sevir.6G255700 Sevir.9G071500 Sevir.9G145900 Sevir.2G392500 Sevir.9G202400 Sevir.5G362700 Sevir.3G380000 Sevir.3G387800
Sevir.3G155900 Sevir.3G020000 Sevir.2G264100 Sevir.5G463300 Sevir.5G270900 Sevir.5G390900 Sevir.9G548100 Sevir.4G013700 Sevir.5G364500 Sevir.8G260400 Sevir.4G040700 Sevir.3G214600 Sevir.1G002100 Sevir.3G068500 Sevir.9G189300 Sevir.9G187100 Sevir.3G045400 Sevir.1G043300 Sevir.5G450300 Sevir.1G355300 Sevir.2G355900 Sevir.5G259400 Sevir.4G040600 Sevir.5G400600 Sevir.3G266000
Sevir.5G394000 Sevir.8G005400 Sevir.9G550900 Sevir.2G349100 Sevir.9G221800 Sevir.6G049300 Sevir.5G324400 Sevir.3G063000 Sevir.3G124500 Sevir.9G540400 Sevir.8G009200 Sevir.2G184200 Sevir.3G201700 Sevir.3G205800 Sevir.1G362700 Sevir.4G267900 Sevir.3G196400 Sevir.9G314700 Sevir.2G317300 Sevir.5G130000 Sevir.1G098600 Sevir.9G191400 Sevir.1G036900 Sevir.8G207800 Sevir.9G575700
Sevir.7G023600 Sevir.3G158200 Sevir.5G319600 Sevir.4G037100 Sevir.5G468600 Sevir.6G115100 Sevir.9G033700 Sevir.7G320200 Sevir.6G229900 Sevir.2G328500 Sevir.6G114600 Sevir.1G283200 Sevir.6G004800 Sevir.5G374500 Sevir.2G304600 Sevir.2G134400 Sevir.3G358900 Sevir.2G223200 Sevir.3G065200 Sevir.9G025700 Sevir.1G298900 Sevir.2G309600 Sevir.5G109300 Sevir.2G247600 Sevir.7G070500
Sevir.5G455400 Sevir.5G446800 Sevir.2G011800 Sevir.9G092100 Sevir.1G203000 Sevir.6G024700 Sevir.3G405600 Sevir.3G075600 Sevir.2G441800 Sevir.6G194000 Sevir.5G476900 Sevir.6G074000 Sevir.9G300600 Sevir.9G543000 Sevir.5G139800 Sevir.5G344000 Sevir.2G292100 Sevir.2G241500 Sevir.2G144700 Sevir.6G081400 Sevir.7G081600 Sevir.9G544700 Sevir.2G397100 Sevir.2G000800 Sevir.9G132800
Sevir.5G306400 Sevir.5G119300 Sevir.1G103500 Sevir.1G279700 Sevir.5G102300 Sevir.3G427200 Sevir.1G095700 Sevir.1G359200 Sevir.5G122800 Sevir.2G391100 Sevir.6G160500 Sevir.5G379100 Sevir.3G299700 Sevir.9G101000 Sevir.2G347100 Sevir.3G163600 Sevir.2G421500 Sevir.9G182500 Sevir.2G288800 Sevir.7G245600 Sevir.9G252100 Sevir.6G232100 Sevir.3G180500 Sevir.9G320200 Sevir.J000200
Sevir.9G500600 Sevir.2G314500 Sevir.7G215600 Sevir.9G485100 Sevir.2G138900 Sevir.2G098000 Sevir.7G333000 Sevir.2G252800 Sevir.3G131500 Sevir.3G222100 Sevir.9G406500 Sevir.2G028800 Sevir.7G316800 Sevir.5G316500 Sevir.3G040400 Sevir.9G489100 Sevir.1G276700 Sevir.2G330100 Sevir.3G001500 Sevir.3G383100 Sevir.1G360300 Sevir.6G139000 Sevir.1G355200 Sevir.1G113500 Sevir.7G235100
Sevir.1G377400 Sevir.9G127200 Sevir.3G164000 Sevir.1G302100 Sevir.6G028900 Sevir.1G241400 Sevir.2G100000 Sevir.9G012300 Sevir.9G320100 Sevir.2G251400 Sevir.8G237600 Sevir.4G226500 Sevir.6G172100 Sevir.5G358000 Sevir.2G212800 Sevir.2G202100 Sevir.9G474500 Sevir.2G234100 Sevir.1G241000 Sevir.5G027900 Sevir.5G019000 Sevir.8G009500 Sevir.6G007400 Sevir.9G466600 Sevir.8G015800
Sevir.2G441000 Sevir.7G293700 Sevir.7G109000 Sevir.9G491700 Sevir.2G368500 Sevir.5G362400 Sevir.8G192300 Sevir.4G262200 Sevir.5G309700 Sevir.4G057800 Sevir.3G366500 Sevir.3G192200 Sevir.1G324300 Sevir.1G383500 Sevir.9G017400 Sevir.1G258900 Sevir.3G349000 Sevir.1G273800 Sevir.9G319100 Sevir.1G136400 Sevir.3G224900 Sevir.2G052000 Sevir.5G360800 Sevir.2G358400 Sevir.1G100000
Sevir.9G517100 Sevir.9G153100 Sevir.9G201600 Sevir.1G369600 Sevir.4G022800 Sevir.5G335100 Sevir.2G023100 Sevir.5G217900 Sevir.6G039300 Sevir.1G042100 Sevir.9G129000 Sevir.7G245800 Sevir.7G102000 Sevir.6G060400 Sevir.1G095000 Sevir.1G137000 Sevir.1G353900 Sevir.4G155300 Sevir.4G210700 Sevir.8G030400 Sevir.9G174100 Sevir.9G142200 Sevir.2G329800 Sevir.7G180700 Sevir.9G214200
Sevir.9G000300 Sevir.3G306000 Sevir.7G094600 Sevir.5G108400 Sevir.1G200400 Sevir.7G301900 Sevir.2G405000 Sevir.7G198400 Sevir.9G412500 Sevir.5G240100 Sevir.1G299900 Sevir.9G222400 Sevir.6G118900 Sevir.2G329900 Sevir.4G255400 Sevir.7G286000 Sevir.2G264000 Sevir.4G080100 Sevir.9G389500 Sevir.2G381200 Sevir.3G136900 Sevir.5G326600 Sevir.8G020700 Sevir.2G393500 Sevir.1G180600
Sevir.9G309400 Sevir.1G356800 Sevir.7G094800 Sevir.9G074900 Sevir.5G430800 Sevir.9G335000 Sevir.6G011700 Sevir.9G493600 Sevir.1G275900 Sevir.7G146600 Sevir.3G174200 Sevir.2G340500 Sevir.6G065500 Sevir.9G418700 Sevir.2G079000 Sevir.8G255100 Sevir.5G331900 Sevir.9G006300 Sevir.9G461400 Sevir.1G225200 Sevir.1G384100 Sevir.4G156700 Sevir.3G341100 Sevir.2G377600 Sevir.9G224000
Sevir.3G177700 Sevir.4G279600 Sevir.1G361000 Sevir.5G327600 Sevir.1G348100 Sevir.4G283300 Sevir.2G367200 Sevir.5G354100 Sevir.3G005300 Sevir.4G272200 Sevir.9G134500 Sevir.7G165500 Sevir.1G197300 Sevir.2G429700 Sevir.5G034900 Sevir.1G096900 Sevir.5G061300 Sevir.2G215100 Sevir.2G372500 Sevir.8G045300 Sevir.2G050500 Sevir.1G366200 Sevir.3G019300 Sevir.1G112000 Sevir.9G080500
